Glyoxylate and dicarboxylate metabolism in Sphingobacterium psychroaquaticum DSM 22418
Subsystem of EMBL GEMs Sphingobacterium psychroaquaticum DSM 22418, a genome-scale metabolic model of Sphingobacterium psychroaquaticum DSM 22418. It holds 3 reactions and 3 genes.
The model file names no subsystems; reactions are grouped by the subsystem or pathway that their identifiers have in BiGG, VMH, KEGG or MetaCyc, so a group may be only a fragment of its pathway.

reaction | equation | compartment | EC | gene rule | PMID
FDH6pp: Formate Dehydrogenase (ferrocytochrome c6) (periplasm) | Formate [cytosol] + 2 Ferricytochrome c6 [periplasm] -> CO2 [cytosol] + H+ [cytosol] + 2 Ferrocytochrome c6 [periplasm] | several | - | WP_085473056.1 | -
GLYCTO1: Glycolate oxidase | Glycolate + O2 -> Glyoxylate + Hydrogen peroxide | cytosol | 1.1.3.15 | - | -
GLXO1: Glyoxylate oxidase | Glyoxylate + H2O + NAD+ -> 2 H+ + NADH + Oxalate | cytosol | - | WP_085473878.1 or WP_085474452.1 | -

Genes: WP_085473056.1, WP_085473878.1, WP_085474452.1